MapMan bin: Multi-process regulation > circadian clock system > morning element regulation > repression factor (TZP)
Species: Solanum tuberosum
Database: MapMan bin assignment (PLAZA 5.0)
Identifier: 27.1.5.4
Parent bin: Multi-process regulation > circadian clock system > morning element regulation

Genes assigned to this bin (1):
- LOC102591467 (uncharacterized LOC102591467)
